MapMan bin: Cell wall organisation > pectin > xylogalacturonan
Species: Lotus japonicus
Database: MapMan bin assignment (PLAZA 5.0)
Identifier: 21.3.4
Parent bin: Cell wall organisation > pectin
Child terms with annotated genes: Cell wall organisation > pectin > xylogalacturonan > biosynthesis (10)

Cell wall organisation > pectin > xylogalacturonan > biosynthesis (10):
Lj1g0005834, Lj1g0005749, Lj6g0013184, Lj4g0001429, Lj4g0013136, Lj4g0025841, Lj1g0022352, Lj4g0009780, Lj1g0022092, Lj4g0017518
